Gut microbiome atlas model msp_1677: Glycolysis / Gluconeogenesis
Organism: unclassified Clostridium (metagenomic species pangenome msp_1677)
23 reactions.
The model file names no subsystems; reactions are grouped by the subsystem or pathway that their identifiers have in BiGG, VMH, KEGG or MetaCyc, so a group may be only a fragment of its pathway.

1. ATP:oxaloacetate carboxy-lyase (transphosphorylating), EC 4.1.1.49
   ATP + Oxaloacetate + H+ -> ADP + CO2 + Phosphoenolpyruvate  (cytosol)

2. ATP:pyruvate O2-phosphotransferase, EC 2.7.1.40
   ADP + Phosphoenolpyruvate -> ATP + Pyruvate  (cytosol)

3. pyruvate:thiamin diphosphate acetaldehydetransferase, EC 1.2.4.1, 2.2.1.6, 4.1.1.1
   Pyruvate + TPP + H+ -> CO2 + 2-Hydroxyethyl-ThPP  (cytosol)

4. (S)-Lactate:NAD+ oxidoreductase, EC 1.1.1.27
   NADH + Pyruvate + H+ -> NAD + L-Lactate  (cytosol)

5. pyruvate:ferredoxin 2-oxidoreductase (CoA-acetylating), EC 1.2.7.1
   CoA + Pyruvate + 2 Oxidizedferredoxin -> CO2 + Acetyl-CoA + 2 H+ + 2 Reducedferredoxin  (cytosol)

6. acetyl-CoA:enzyme N6-(dihydrolipoyl)lysine S-acetyltransferase, EC 2.3.1.12
   Acetyl-CoA + Dihydrolipoamide <-> CoA + S-Acetyldihydrolipoamide  (cytosol)

7. 2-Phospho-D-glycerate hydro-lyase, EC 4.2.1.11
   2-Phospho-D-glycerate <-> H2O + Phosphoenolpyruvate  (cytosol)

8. Ethanol:NAD+ oxidoreductase, EC 1.1.1.1, 1.1.1.71
   NAD + Ethanol <-> NADH + H+ + Acetaldehyde  (cytosol)

9. Acetaldehyde:NAD+ oxidoreductase, EC 1.2.1.3, 1.2.1.5
   H2O + NAD + Acetaldehyde -> NADH + Acetate + 2 H+  (cytosol)

10. alpha-D-Glucose 1-phosphate 1,6-phosphomutase, EC 5.4.2.2, 5.4.2.5
   Glucose-1-phosphate <-> D-glucose-6-phosphate  (cytosol)

11. alpha-D-Glucose 6-phosphate ketol-isomerase, EC 5.1.3.15, 5.3.1.9
   D-glucose-6-phosphate <-> beta-D-Glucose 6-phosphate  (cytosol)

12. beta-D-Glucose 6-phosphate ketol-isomerase, EC 5.3.1.9
   beta-D-Glucose 6-phosphate <-> D-fructose-6-phosphate  (cytosol)

13. D-Glyceraldehyde-3-phosphate ketol-isomerase, EC 5.3.1.1
   Glyceraldehyde3-phosphate <-> Glycerone-phosphate  (cytosol)

14. D-glyceraldehyde 3-phosphate:NADP+ oxidoreductase, EC 1.2.1.9
   H2O + NADP + Glyceraldehyde3-phosphate -> NADPH + 2 H+ + 3-Phosphoglycerate  (cytosol)

15. 2-Phospho-D-glycerate 2,3-phosphomutase, EC 5.4.2.1, 5.4.2.4
   2-Phospho-D-glycerate <-> 3-Phosphoglycerate  (cytosol)

16. ATP:3-phospho-D-glycerate 1-phosphotransferase, EC 2.7.2.3
   ADP + 1,3-Bisphospho-D-glycerate -> ATP + H+ + 3-Phosphoglycerate  (cytosol)

17. alpha-D-Glucose 1-epimerase, EC 5.1.3.3
   D-Glucose <-> beta-D-Glucose  (cytosol)

18. ATP:D-glucose 6-phosphotransferase, EC 2.7.1.1, 2.7.1.2
   ATP + beta-D-Glucose -> ADP + beta-D-Glucose 6-phosphate  (cytosol)

19. Protein-N(pai)-phosphohistidine:sugar N(pai)-phosphotransferase, EC 2.7.1.69
   D-Glucose + H+ + Protein N-pros-phosphohistidine -> D-glucose-6-phosphate + Protein histidine  (cytosol)

20. Protein-N(pai)-phosphohistidine:sugar N(pai)-phosphotransferase, EC 2.7.1.69
   H+ + Salicin + Protein N-pros-phosphohistidine -> Salicin-6P + Protein histidine  (cytosol)

21. Salicin 6-phosphate glucohydrolase, EC 3.2.1.86
   H2O + Salicin-6P -> beta-D-Glucose 6-phosphate + Saligenin  (cytosol)

22. Protein-N(pai)-phosphohistidine:sugar N(pai)-phosphotransferase, EC 2.7.1.69
   H+ + Ursin + Protein N-pros-phosphohistidine -> Arbutin-6P + Protein histidine  (cytosol)

23. Arbutin 6-phosphate glucohydrolase, EC 3.2.1.86
   H2O + Arbutin-6P -> Quinol + beta-D-Glucose 6-phosphate  (cytosol)